Organism: Hymenobacter nivis. Proteins placed by automatic annotation (unreviewed entries).

Other members. Genes: DDQ68_21430 (A0A2Z3GRJ4), EAH73_02040 (A0A502HBC3)

Pathway: purine nucleoside salvage (purine metabolism) in Hymenobacter nivis.
